A KEGG organism pathway
Organism: Hyphococcus flavus (Prokaryotes > Bacteria > Alphaproteobacteria > Hyphococcus)
Derived from the reference map by orthology, which does not show that the pathway is active here.

[Reactions]
* UDP-glucose <=> UDP-glucuronate. UDP-glucose + H2O + 2 NAD+ <=> UDP-glucuronate + 2 NADH + 2 H+ (R00286, EC 1.1.1.22). Catalysed by UDPglucose 6-dehydrogenase: PUV54_02655.
* D-Glucose 1-phosphate => UDP-glucose. UTP + D-Glucose 1-phosphate <=> Diphosphate + UDP-glucose (R00289, EC 2.7.7.9). Catalysed by UTP--glucose-1-phosphate uridylyltransferase: galU (PUV54_14685).
* 2,5-Dioxopentanoate => 2-Oxoglutarate. 2,5-Dioxopentanoate + NAD+ + H2O <=> 2-Oxoglutarate + NADH + H+ (R11768, EC 1.2.1.-). Catalysed by alpha-ketoglutaric semialdehyde dehydrogenase: PUV54_09175.
* 2-Dehydro-3-deoxy-D-gluconate <=> (4S)-4,6-Dihydroxy-2,5-dioxohexanoate. 2-Dehydro-3-deoxy-D-gluconate + NAD+ <=> (4S)-4,6-Dihydroxy-2,5-dioxohexanoate + NADH + H+ (R01542, EC 1.1.1.127). Catalysed by 2-dehydro-3-deoxy-D-gluconate 5-dehydrogenase: kduD (PUV54_08955).
* D-Ribulose 5-phosphate <=> D-Xylulose 5-phosphate (R01529, EC 5.1.3.1). Catalysed by ribulose-phosphate 3-epimerase: rpe (PUV54_10925).

This pathway is Pentose and glucuronate interconversions - Hyphococcus flavus.
KEGG pathway hfl00040
Class: Metabolism > Carbohydrate metabolism
